LPS core biosynthesis in Brucella ovis ATCC 25840

Class: Bacterial outer membrane biogenesis. Proteins placed by automatic annotation (unreviewed entries).

Member: lipid IVA 3-deoxy-D-manno-octulosonic acid transferase (EC 2.4.99.12). Genes: kdtA (BOV_A0195, A0A0H3ASM6)
  lipid IVA (E. coli) + CMP-3-deoxy-beta-D-manno-octulosonate = alpha-Kdo-(2->6)-lipid IVA (E. coli) + CMP + H(+) [RHEA:28066]
